Complex: Predicted complex NANS-NPC2-TMEM147
Organism: Homo sapiens
Complex Portal accession: CPX-23977

Components:
- NPC2 (NPC intracellular cholesterol transporter 2, UniProt P61916)
- TMEM147 (BOS complex subunit TMEM147, UniProt Q9BVK8)
- NANS (N-acetylneuraminate-9-phosphate synthase, UniProt Q9NR45)

hu.MAP: huMAP3_12232.1
Evidence: machine learning method evidence used in automatic assertion (ECO:0008004)